Organism: Glycine max
Source: MapMan bin assignment (MapMan store resource 533)

Genes assigned to this bin (1):
- LOC100791021 (Rieske (2Fe-2S) domain-containing protein)

MapMan bin: Photosynthesis > photophosphorylation > photosystem II > assembly > stabilizing factor (Psb33)
Identifier: 1.1.1.3.12
Parent bin: Photosynthesis > photophosphorylation > photosystem II > assembly
